Glycine and Serine Metabolism in Entomoplasma lucivorax ATCC 49196
Subsystem of EMBL GEMs Entomoplasma lucivorax ATCC 49196, a genome-scale metabolic model of Entomoplasma lucivorax ATCC 49196. It holds 4 reactions and 3 genes.
The model file names no subsystems; reactions are grouped by the subsystem or pathway that their identifiers have in BiGG, VMH, KEGG or MetaCyc, so a group may be only a fragment of its pathway.

1. Glycine hydroxymethyltransferase, reversible, EC 2.1.2.1
   L-Serine + 5,6,7,8-Tetrahydrofolate <-> Glycine + H2O + 5,10-Methylenetetrahydrofolate  (cytosol)
   Genes: WP_035026368.1

2. Glycine C-acetyltransferase, EC 2.3.1.37
   Acetyl-CoA + Glycine <-> L-2-Amino-3-oxobutanoate + CoA  (cytosol)
   Genes: WP_028126699.1

3. L-serine deaminase, EC 4.3.1.19
   L-Serine -> Ammonium + Pyruvate  (cytosol)
   Genes: WP_028126817.1

4. L-threonine dehydrogenase, EC 1.1.1.103
   NAD+ + L-Threonine -> L-2-Amino-3-oxobutanoate + H+ + NADH  (cytosol)